A KEGG organism pathway
Organism: Neoundibacterium parvum (Prokaryotes > Bacteria > Betaproteobacteria > Neoundibacterium)
Derived from the reference map by orthology, which does not show that the pathway is active here.

## Reactions
* Anthranilate => Anthraniloyl-CoA. ATP + Anthranilate + CoA <=> AMP + Diphosphate + Anthraniloyl-CoA (R00982, EC 6.2.1.32). Catalysed by 2-aminobenzoate-CoA ligase: EJN92_18655.
* Anthraniloyl-CoA => 2-Amino-5-oxocyclohex-1-enecarbonyl-CoA. Anthraniloyl-CoA + Oxygen + 2 NADH + 2 H+ <=> 2-Amino-5-oxocyclohex-1-enecarbonyl-CoA + H2O + 2 NAD+ (R03998, EC 1.14.13.40). Catalysed by anthraniloyl-CoA monooxygenase: EJN92_18660.
* Anthraniloyl-CoA => 2-Amino-5-oxocyclohex-1-enecarbonyl-CoA. Anthraniloyl-CoA + Oxygen + 2 NADPH + 2 H+ <=> 2-Amino-5-oxocyclohex-1-enecarbonyl-CoA + H2O + 2 NADP+ (R03999, EC 1.14.13.40). Catalysed by anthraniloyl-CoA monooxygenase: EJN92_18660.
* Phenol => 4-Hydroxybenzoate. 4-Hydroxybenzoate <=> Phenol + CO2 (R01238, EC 4.1.1.61). Catalysed by flavin prenyltransferase: EJN92_12305.
* Crotonoyl-CoA => (S)-3-Hydroxybutanoyl-CoA. (S)-3-Hydroxybutanoyl-CoA <=> Crotonoyl-CoA + H2O (R03026, EC 4.2.1.17). Catalysed by enoyl-CoA hydratase: EJN92_12455.
* 3-Hydroxyaminophenol <=> Aminohydroquinone (R06988, EC 5.4.4.3). Catalysed by 3-(hydroxyamino)phenol mutase: glnA (EJN92_04540).
* 3-Hydroxyaminophenol <=> 4-Aminocatechol (R09284, EC 5.4.4.3). Catalysed by 3-(hydroxyamino)phenol mutase: glnA.

Name of this pathway: Aminobenzoate degradation - Neoundibacterium parvum
KEGG pathway upv00627
Class: Metabolism > Xenobiotics biodegradation and metabolism
